Pathway: Fatty acid elongation - Ziziphus jujuba (Chinese jujube)
KEGG pathway zju00062
Organism: Ziziphus jujuba (Chinese jujube) (Eukaryotes > Plants > Eudicots > Buckthorn family)
Genes are placed on KEGG's reference pathway by orthology. The organism may not use every step.
Class: Metabolism > Lipid metabolism

[Reactions]
* trans-2,3-Dehydroacyl-CoA => Acyl-CoA. Acyl-CoA + NADP+ <=> trans-2,3-Dehydroacyl-CoA + NADPH + H+ (R07162, EC 1.3.1.38). Catalysed by mitochondrial enoyl-[acyl-carrier protein] reductase / trans-2-enoyl-CoA reductase: 107411154.
* trans-Hex-2-enoyl-CoA => Hexanoyl-CoA. trans-Hex-2-enoyl-CoA + NADPH + H+ <=> Hexanoyl-CoA + NADP+ (R06985, EC 1.3.1.38). Catalysed by mitochondrial enoyl-[acyl-carrier protein] reductase / trans-2-enoyl-CoA reductase: 107411154.
* trans-Oct-2-enoyl-CoA => Octanoyl-CoA. Octanoyl-CoA + NADP+ <=> trans-Oct-2-enoyl-CoA + NADPH + H+ (R03776, EC 1.3.1.38). Catalysed by mitochondrial enoyl-[acyl-carrier protein] reductase / trans-2-enoyl-CoA reductase: 107411154.
* trans-Dec-2-enoyl-CoA => Decanoyl-CoA. Decanoyl-CoA + NADP+ <=> trans-Dec-2-enoyl-CoA + NADPH + H+ (R04753, EC 1.3.1.38). Catalysed by mitochondrial enoyl-[acyl-carrier protein] reductase / trans-2-enoyl-CoA reductase: 107411154.
* 2-trans-Dodecenoyl-CoA => Lauroyl-CoA. Lauroyl-CoA + NADP+ <=> 2-trans-Dodecenoyl-CoA + NADPH + H+ (R03856, EC 1.3.1.38). Catalysed by mitochondrial enoyl-[acyl-carrier protein] reductase / trans-2-enoyl-CoA reductase: 107411154.
* trans-Tetradec-2-enoyl-CoA => Tetradecanoyl-CoA. Tetradecanoyl-CoA + NADP+ <=> trans-Tetradec-2-enoyl-CoA + NADPH + H+ (R03989, EC 1.3.1.38). Catalysed by mitochondrial enoyl-[acyl-carrier protein] reductase / trans-2-enoyl-CoA reductase: 107411154.
* trans-Hexadec-2-enoyl-CoA => Palmitoyl-CoA. Palmitoyl-CoA + NADP+ <=> trans-Hexadec-2-enoyl-CoA + NADPH + H+ (R01278, EC 1.3.1.38). Catalysed by mitochondrial enoyl-[acyl-carrier protein] reductase / trans-2-enoyl-CoA reductase: 107411154.
* Palmitoyl-CoA => Hexadecanoic acid. Palmitoyl-CoA + H2O <=> CoA + Hexadecanoic acid (R01274, EC 3.1.2.2, 3.1.2.22). Catalysed by acyl-coenzyme A thioesterase 1/2/4: 107404880; palmitoyl-protein thioesterase: 107424251, 107430325.
* Malonyl-CoA + Very-long-chain acyl-CoA => Very-long-chain 3-oxoacyl-CoA. Very-long-chain acyl-CoA + Malonyl-CoA <=> Very-long-chain 3-oxoacyl-CoA + CO2 + CoA (R10825, EC 2.3.1.199). Catalysed by 3-ketoacyl-CoA synthase: 107403372, 107411224, 107413152, 107413576, 107413579, 107413586, 107414370, 107417649, 107420173, 107420263, 107423860, 107429439, 107432383, 107432925, 107432975, 107435253, 112491970, 132799226.
* Very-long-chain 3-oxoacyl-CoA => Very-long-chain (3R)-3-hydroxyacyl-CoA. Very-long-chain (3R)-3-hydroxyacyl-CoA + NADP+ <=> Very-long-chain 3-oxoacyl-CoA + NADPH + H+ (R10826, EC 1.1.1.330). Catalysed by 17beta-estradiol 17-dehydrogenase / very-long-chain 3-oxoacyl-CoA reductase: 107428452, 107428468, 107428491.
* Very-long-chain (3R)-3-hydroxyacyl-CoA => Very-long-chain trans-2,3-dehydroacyl-CoA. Very-long-chain (3R)-3-hydroxyacyl-CoA <=> Very-long-chain trans-2,3-dehydroacyl-CoA + H2O (R10827, EC 4.2.1.134). Catalysed by very-long-chain (3R)-3-hydroxyacyl-CoA dehydratase: 107425132, 107425142.
* Very-long-chain trans-2,3-dehydroacyl-CoA => Long-chain acyl-CoA. Very-long-chain acyl-CoA + NADP+ <=> Very-long-chain trans-2,3-dehydroacyl-CoA + NADPH + H+ (R10828, EC 1.3.1.93). Catalysed by very-long-chain enoyl-CoA reductase: 107413483.
* Long-chain acyl-CoA => Long-chain fatty acid. Long-chain acyl-CoA + H2O <=> Long-chain fatty acid + CoA (R09450, EC 3.1.2.2). Catalysed by acyl-coenzyme A thioesterase 1/2/4: 107404880.

[Modules complete in this genome]
* Fatty acid elongation in endoplasmic reticulum (M00415)
